Acylcarnitine 22-Methyltricosanoylcarnitine (SMP0123766, PW125222)

Organism: Homo sapiens
Category: Metabolite Pathway / Metabolic

Reactions among these elements
1. Malonyl-CoA => Acetyl-CoA + Carbon dioxide; catalysed by Malonyl-CoA decarboxylase, mitochondrial (MLYCD)
2. Acetyl-CoA + L-Carnitine <=> L-Acetylcarnitine + Coenzyme A; catalysed by Carnitine O-acetyltransferase (CRAT)
3. L-Acetylcarnitine + L-Carnitine => Acetyl-CoA + Coenzyme A; catalysed by Carnitine O-acetyltransferase (CRAT)
4. Acetyl-CoA => Malonyl-CoA; catalysed by Acetyl-CoA carboxylase 1 (ACACA)

Proteins
Carnitine O-palmitoyltransferase 1, liver isoform (CPT1A, P50416); Long-chain fatty acid transport protein 1 (SLC27A1, Q6PCB7); Mitochondrial carnitine/acylcarnitine carrier protein (SLC25A20, O43772); Long-chain-fatty-acid--CoA ligase 1 (ACSL1, P33121); Acetyl-CoA carboxylase 1 (ACACA, Q13085); Malonyl-CoA decarboxylase, mitochondrial (MLYCD, O95822); Carnitine O-palmitoyltransferase 2, mitochondrial (CPT2, P23786); Carnitine O-acetyltransferase (CRAT, P43155); Transporter

Genes in the diagram
SLC22A5

Compounds and other labels in the diagram
Acetyl-CoA; Adenosine monophosphate; Adenosine triphosphate; Biotin; Carbon dioxide; Coenzyme A; Fatty Acids; L-Acetylcarnitine; L-Carnitine; Magnesium; Malonyl-CoA; Manganese; Pyrophosphate

Summary
22-Methyltricosanoylcarnitine is an acylcarnitine. The general role of acylcarnitines is to transport acyl-groups, organic acids and fatty acids, from the cytoplasm into the mitochondria so that they can be broken down to produce energy. As part of this process, 22-methyltricosanoic acid is first transported into the cell via the long-chain fatty acid transport protein 1 (FATP1). Once inside the cell it undergoes a reaction to form an acyl-CoA derivative called 22-methyltricosanoyl-CoA. This reaction is facilitated by the long-chain fatty-acid CoA ligase 1 protein, which adds a CoA moiety to appropriate acyl groups. Many acyl-CoA groups will then further react with other zwitterionic compounds such as carnitine (to form acylcarnitines) and amino acids (to form acyl amides). The carnitine needed to form acylcarnitines inside the cell is transported into the cell by the organic cation/carnitine transporter 2. In forming an acylcarnitine derivative, 22-methyltricosanoyl-CoA reacts with L-carnitine to form 22-methyltricosanoylcarnitine. This reaction is catalyzed by carnitine O-palmitoyltransferase. This enzyme resides in the mitochondrial outer membrane. While this reaction takes place, the 22-methyltricosanoylcarnitine is moved into the mitochondrial intermembrane space. Following the reaction, the newly synthesized acylcarnitine is transported into the mitochondrial matrix by a mitochondrial carnitine/acylcarnitine carrier protein found in the mitochondrial inner membrane. Once in the matrix, 22-methyltricosanoylcarnitine can react with the carnitine O-palmitoyltransferase 2 enzyme found in the mitochondrial inner membrane to once again form 22-methyltricosanoyl-CoA and L-carnitine. 22-Methyltricosanoyl-CoA then enters into the mitochondrial beta-oxidation pathway to form aceytl-CoA. Acetyl-CoA can go on to enter the TCA cycle, or it can react with L-carnitine to form L-acetylcarnitine in a reaction catalyzed by Carnitine O-acetyltransferase. This reaction can occur in both directions, and L-acetylcarnitine and CoA can react to form acetyl-CoA and L-carnitine in certain circumstances. Finally, acetyl-CoA in the cytosol can be catalyzed by acetyl-CoA carboxylase 1 to form malonyl-CoA, which inhibits the action of carnitine O-palmitoyltransferase 1, thereby preventing 22-methyltricosanoylcarnitine from forming and thereby preventing it from being transported into the mitochondria.

References
PMID 1607358, PMID 8584017, PMID 14702039, PMID 12189492, PMID 7892212